4 hydroxyphenylacetate catabolism in Amycolatopsis marina CGMCC 4 3568
Subsystem of EMBL GEMs Amycolatopsis marina CGMCC 4 3568, a genome-scale metabolic model of Amycolatopsis marina CGMCC 4 3568. It holds 5 reactions and 4 genes.
The model file names no subsystems; reactions are grouped by the subsystem or pathway that their identifiers have in BiGG, VMH, KEGG or MetaCyc, so a group may be only a fragment of its pathway.

1. 4 hydroxyphenylacetate 3 monooxygenase FADH2 (4HOXPACMOF), EC 1.14.14.9
   Flavin adenine dinucleotide reduced + O2 + 4-Hydroxyphenylacetate => Flavin adenine dinucleotide oxidized + H2O + 3-4-Dihydroxyphenylacetate  (cytosol)
   Genes: WP_091675958.1

2. 3 4 dihydroxyphenylacetate 2 3 dioxygenase (DHPDO), EC 1.13.11.15
   O2 + 3-4-Dihydroxyphenylacetate => H+ + 2-Hydroxy-5-carboxymethylmuconate-Semialdehyde  (cytosol)

3. 4 carboxy 2 hydroxymuconate 6 semialdehyde dehydrogenase (CMCMSAD), EC 1.2.1.60
   H2O + Nicotinamide adenine dinucleotide + 2-Hydroxy-5-carboxymethylmuconate-Semialdehyde => 2 H+ + Nicotinamide adenine dinucleotide - reduced + 5-Carboxymethyl-2-hydroxymuconate  (cytosol)
   Genes: WP_091669963.1

4. 4 hydroxyphenylacetate 3 monooxygenase nadh (HPA3MO), EC 1.14.14.9
   H+ + Nicotinamide adenine dinucleotide - reduced + O2 + 4-Hydroxyphenylacetate => H2O + Nicotinamide adenine dinucleotide + 3-4-Dihydroxyphenylacetate  (cytosol)
   Genes: WP_091675958.1 or (WP_091673710.1 and WP_091675958.1)

5. 5 carboxy 2 oxohept 3 enedioate decarboxylation (OPTCCL)
   H+ + 5-Carboxy-2-oxohept-3-enedioate => CO2 + 2-Hydroxyhepta-2-4-dienedioate  (cytosol)
   Genes: WP_091672266.1